Peptidyl-diphthamide biosynthesis in Methanothermobacter tenebrarum

Class: Protein modification. Proteins placed by automatic annotation (unreviewed entries).

Member: diphthine synthase (EC 2.1.1.98). Genes: dphB (DPC56_00630, A0A328PEG9)
  2-[(3S)-amino-3-carboxypropyl]-L-histidyl-[translation elongation factor 2] + 3 S-adenosyl-L-methionine = diphthine-[translation elongation factor 2] + 3 S-adenosyl-L-homocysteine + 3 H(+) [RHEA:36415]
Member: 2-(3-amino-3-carboxypropyl)histidine synthase (EC 2.5.1.108). Genes: dph2 (DPC56_02595, A0A328PBB5)
  L-histidyl-[translation elongation factor 2] + S-adenosyl-L-methionine = 2-[(3S)-amino-3-carboxypropyl]-L-histidyl-[translation elongation factor 2] + S-methyl-5'-thioadenosine + H(+) [RHEA:36783]
